GABAergic synapse - Theropithecus gelada (gelada)
KEGG pathway tge04727
Organism: Theropithecus gelada (gelada) (Eukaryotes > Animals > Mammals > Primates)
Genes are placed on KEGG's reference pathway by orthology. The organism may not use every step.
Class: Organismal Systems > Nervous system

Gamma aminobutyric acid (GABA) is the most abundant inhibitory neurotransmitter in the mammalian central nervous system (CNS). When released in the synaptic cleft, GABA binds to three major classes of receptors: GABAA, GABAB, and GABAC receptors. GABAA and GABAC receptors are ionotropic and mediate fast GABA responses by triggering chloride channel openings, while GABAB receptors are metabotropic and mediate slower GABA responses by activating G-proteins and influencing second messenger systems. GABAA receptors, the major sites for fast inhibitory neurotransmission in the CNS, are regulated by phosphorylation mechanisms, affecting both their functional properties and their cell surface mobility and trafficking. GABA release by the presynaptic terminal is negatively regulated by GABAB autoreceptors, and is cleared from the extracellular space by GABA transporters (GATs) located either on the presynaptic terminal or neighboring glial cells.

## Interactions and regulation (reference wiring, genes placed by orthology)
- TRAK2 binds GABRA3 group (GABRA3, GABRA4, GABRA2, GABRA6, GABRA1, GABRA5, GABRB3, GABRB1, GABRB2, GABRD, GABRE, GABRG1, GABRG2, GABRG3, GABRP, GABRQ).
- GABRA3 group binds PLCL1.
- GABRA3 group binds HAP1.
- GABARAPL2 group (GABARAPL2, GABARAP, GABARAPL1, 112625376 [GABARAP]) binds GABRA3 group.
- GABRA3 group binds NSF.
- 4-Aminobutanoate activates GABBR1/GABBR2, GABRA3 group and GABRR1/GABRR2/GABRR3.
- GABBR1/GABBR2 activates GNAI1 group (GNAI1, GNAI3, GNAI2, GNAO1, GNB1, GNB2, GNB3, GNB4, GNB5, GNG2, GNG3, GNG4, GNG5, GNG7, GNG8, GNG10, GNG11, GNG12, GNG13, GNGT1, GNGT2, 112608663 [GNG10]).
- GNAI1 group inhibits ADCY1 group (ADCY1, ADCY2, ADCY3, ADCY4, ADCY5, ADCY6, ADCY7, ADCY8, ADCY9) and CACNA1A/CACNA1B.
- ADCY1 group activates 3',5'-Cyclic AMP.
- 3',5'-Cyclic AMP activates PRKACG/PRKACB/PRKACA.
- GABRA3 group binds GPHN.
- GNAI1 group activates KCNJ6.
- GNAI1 group inhibits CACNA1A group (CACNA1A, CACNA1B, CACNA1C, CACNA1D, CACNA1F, CACNA1S).

## Genes
- SLC38A1 (112634072): sodium-coupled neutral amino acid transporter 1 isoform X1 [K14990]
- SLC38A2 (112635500): sodium-coupled neutral amino acid transporter 2 isoform X1 [K14207]
- GLS (112635951): glutaminase kidney isoform, mitochondrial isoform X1 [K01425; EC 3.5.1.2]
- GLS2 (112634835): glutaminase liver isoform, mitochondrial isoform X1 [K01425; EC 3.5.1.2]
- GAD1 (112636168): glutamate decarboxylase 1 isoform X1 [K01580; EC 4.1.1.15]
- GAD2 (112631453): glutamate decarboxylase 2 [K01580; EC 4.1.1.15]
- SLC32A1 (112633258): vesicular inhibitory amino acid transporter [K15015]
- ABAT (112613761): 4-aminobutyrate aminotransferase, mitochondrial isoform X1 [K13524; EC 2.6.1.19, 2.6.1.22]
- GABRA3 (112615693): gamma-aminobutyric acid receptor subunit alpha-3 [K05175]
- GABRA4 (112624580): gamma-aminobutyric acid receptor subunit alpha-4 isoform X1 [K05175]
- GABRA2 (112624668): gamma-aminobutyric acid receptor subunit alpha-2 isoform X1 [K05175]
- GABRA6 (112626042): gamma-aminobutyric acid receptor subunit alpha-6 isoform X1 [K05175]
- GABRA1 (112626559): gamma-aminobutyric acid receptor subunit alpha-1 [K05175]
- GABRA5 (112627608): gamma-aminobutyric acid receptor subunit alpha-5 [K05175]
- GABRB3 (112627893): gamma-aminobutyric acid receptor subunit beta-3 isoform X1 [K05181]
- GABRB1 (112624581): gamma-aminobutyric acid receptor subunit beta-1 isoform X1 [K05181]
- GABRB2 (112626085): gamma-aminobutyric acid receptor subunit beta-2 isoform X1 [K05181]
- GABRG1 (112624934): gamma-aminobutyric acid receptor subunit gamma-1 isoform X1 [K05186]
- GABRG2 (112626448): gamma-aminobutyric acid receptor subunit gamma-2 isoform X1 [K05186]
- GABRG3 (112627721): gamma-aminobutyric acid receptor subunit gamma-3 [K05186]
- GABRD (112627607): gamma-aminobutyric acid receptor subunit delta [K05184]
- GABRE (112616542): gamma-aminobutyric acid receptor subunit epsilon [K05185]
- GABRQ (112615306): gamma-aminobutyric acid receptor subunit theta [K05192]
- GABRP (112625994): gamma-aminobutyric acid receptor subunit pi [K05189]
- PRKACG (112608183): cAMP-dependent protein kinase catalytic subunit gamma [K04345; EC 2.7.11.11]
- PRKACB (112618864): cAMP-dependent protein kinase catalytic subunit beta isoform X1 [K04345; EC 2.7.11.11]
- PRKACA (112612552): cAMP-dependent protein kinase catalytic subunit alpha isoform X1 [K04345; EC 2.7.11.11]
- SRC (112633533): proto-oncogene tyrosine-protein kinase Src [K05704; EC 2.7.10.2]
- PRKCA (112609643): protein kinase C alpha type [K02677; EC 2.7.11.13]
- PRKCB (112614190): protein kinase C beta type isoform X1 [K19662; EC 2.7.11.13]
- PRKCG (112613317): protein kinase C gamma type [K19663; EC 2.7.11.13]
- HAP1 (112610115): LOW QUALITY PROTEIN: huntingtin-associated protein 1 [K04647]
- GABARAPL2 (112613697): gamma-aminobutyric acid receptor-associated protein-like 2 [K08341]
- GABARAP (112608982): gamma-aminobutyric acid receptor-associated protein isoform X1 [K08341]
- 112625376: GABA(A) receptor-associated protein [K08341]
- GABARAPL1 (112633963): gamma-aminobutyric acid receptor-associated protein-like 1 isoform X1 [K08341]
- NSF (112610004): vesicle-fusing ATPase isoform X1 [K06027; EC 3.6.4.6]
- TRAK2 (112636070): trafficking kinesin-binding protein 2 [K15374]
- PLCL1 (112636183): inactive phospholipase C-like protein 1 isoform X1 [K15375]
- GPHN (112628783): gephyrin isoform X1 [K15376; EC 2.10.1.1, 2.7.7.75]
- SLC12A5 (112632529): solute carrier family 12 member 5 isoform X1 [K23967]
- GABRR1 (112623016): gamma-aminobutyric acid receptor subunit rho-1 isoform X1 [K05190]
- GABRR2 (112623380): gamma-aminobutyric acid receptor subunit rho-2 isoform X1 [K05190]
- GABRR3 (112619479): gamma-aminobutyric acid receptor subunit rho-3 [K05190]
- CACNA1A (112612428): voltage-dependent P/Q-type calcium channel subunit alpha-1A isoform X1 [K04344]
- CACNA1B (112607972): LOW QUALITY PROTEIN: voltage-dependent N-type calcium channel subunit alpha-1B [K04849]
- CACNA1C (112634000): voltage-dependent L-type calcium channel subunit alpha-1C isoform X1 [K04850]
- CACNA1D (112618467): voltage-dependent L-type calcium channel subunit alpha-1D isoform X1 [K04851]
- CACNA1F (112614995): voltage-dependent L-type calcium channel subunit alpha-1F [K04853]
- CACNA1S (112625837): voltage-dependent L-type calcium channel subunit alpha-1S [K04857]
- GABBR1 (112622302): gamma-aminobutyric acid type B receptor subunit 1 isoform X1 [K04615]
- GABBR2 (112608468): gamma-aminobutyric acid type B receptor subunit 2 [K04615]
- GNAI1 (112620903): guanine nucleotide-binding protein G(i) subunit alpha-1 isoform X1 [K04630]
- GNAI3 (112625820): guanine nucleotide-binding protein G(k) subunit alpha [K04630]
- GNAI2 (112618989): guanine nucleotide-binding protein G(i) subunit alpha-2 isoform X1 [K04630]
- GNAO1 (112614138): guanine nucleotide-binding protein G(o) subunit alpha isoform X1 [K04534]
- GNB1 (112632175): guanine nucleotide-binding protein G(I)/G(S)/G(T) subunit beta-1 isoform X1 [K04536]
- GNB2 (112620636): guanine nucleotide-binding protein G(I)/G(S)/G(T) subunit beta-2 [K04537]
- GNB3 (112634141): guanine nucleotide-binding protein G(I)/G(S)/G(T) subunit beta-3 isoform X1 [K07825]
- GNB4 (112619070): guanine nucleotide-binding protein subunit beta-4 [K04538]
- GNB5 (112627568): guanine nucleotide-binding protein subunit beta-5 [K04539]
- GNG2 (112629356): guanine nucleotide-binding protein G(I)/G(S)/G(O) subunit gamma-2 isoform X1 [K07826]
- GNG3 (112606716): guanine nucleotide-binding protein G(I)/G(S)/G(O) subunit gamma-3 [K04540]
- GNG4 (112627501): guanine nucleotide-binding protein G(I)/G(S)/G(O) subunit gamma-4 [K04541]
- GNG5 (112623092): guanine nucleotide-binding protein G(I)/G(S)/G(O) subunit gamma-5 [K04542]
- GNG7 (112613438): guanine nucleotide-binding protein G(I)/G(S)/G(O) subunit gamma-7 [K04543]
- GNG8 (112612425): guanine nucleotide-binding protein G(I)/G(S)/G(O) subunit gamma-8 [K04544]
- GNG10 (112608393): guanine nucleotide-binding protein G(I)/G(S)/G(O) subunit gamma-10 [K04545]
- 112608663: guanine nucleotide-binding protein G(I)/G(S)/G(O) subunit gamma-10 [K04545]
- GNG11 (112621764): guanine nucleotide-binding protein G(I)/G(S)/G(O) subunit gamma-11 [K04546]
- GNG12 (112624588): guanine nucleotide-binding protein G(I)/G(S)/G(O) subunit gamma-12 [K04347]
- GNG13 (112614614): guanine nucleotide-binding protein G(I)/G(S)/G(O) subunit gamma-13 [K04547]
- GNGT1 (112621057): guanine nucleotide-binding protein G(T) subunit gamma-T1 [K04548]
- GNGT2 (112609503): guanine nucleotide-binding protein G(I)/G(S)/G(O) subunit gamma-T2 [K04549]
- ADCY1 (112620936): adenylate cyclase type 1 isoform X1 [K08041; EC 4.6.1.1]
- ADCY2 (112625956): adenylate cyclase type 2 [K08042; EC 4.6.1.1]
- ADCY3 (112604540): adenylate cyclase type 3 isoform X1 [K08043; EC 4.6.1.1]
- ADCY4 (112629482): adenylate cyclase type 4 [K08044; EC 4.6.1.1]
- ADCY5 (112618524): adenylate cyclase type 5 [K08045; EC 4.6.1.1]
- ADCY6 (112635149): adenylate cyclase type 6 [K08046; EC 4.6.1.1]
- ADCY7 (112613998): adenylate cyclase type 7 isoform X1 [K08047; EC 4.6.1.1]
- ADCY8 (112630332): adenylate cyclase type 8 isoform X1 [K08048; EC 4.6.1.1]
- ADCY9 (112614524): adenylate cyclase type 9 [K08049; EC 4.6.1.1]
- KCNJ6 (112620839): G protein-activated inward rectifier potassium channel 2 [K05000]
- SLC6A1 (112618493): sodium- and chloride-dependent GABA transporter 1 isoform X1 [K05034]
- SLC6A13 (112634024): sodium- and chloride-dependent GABA transporter 2 isoform X1 [K05046]
- SLC6A11 (112618811): sodium- and chloride-dependent GABA transporter 3 isoform X1 [K05044]
- SLC6A12 (112634526): sodium- and chloride-dependent betaine transporter [K05045]
- GLUL (112632665): glutamine synthetase [K01915; EC 6.3.1.2]
- SLC38A3 (112618789): sodium-coupled neutral amino acid transporter 3 [K13576]
- SLC38A5 (112615342): sodium-coupled neutral amino acid transporter 5 isoform X1 [K14992]

## Compounds on the reference map, across all species
L-Glutamate; 2-Oxoglutarate; Succinate; L-Glutamine; Calcium cation; Potassium cation; 4-Aminobutanoate; 3',5'-Cyclic AMP; Cl-

## Related pathways
- Citrate cycle (TCA cycle); Alanine, aspartate and glutamate metabolism; Endocytosis; Synaptic vesicle cycle
